Carbohydrates and related molecules in Lentzea albidocapillata NRRL B 24057
Subsystem of EMBL GEMs Lentzea albidocapillata NRRL B 24057, a genome-scale metabolic model of Lentzea albidocapillata NRRL B 24057. It holds 12 reactions and 8 genes.
The model file names no subsystems; reactions are grouped by the subsystem or pathway that their identifiers have in BiGG, VMH, KEGG or MetaCyc, so a group may be only a fragment of its pathway.

reaction | equation | compartment | EC | gene rule | PMID
Alpha amylase | Starch → Dextrin | extracellular space | 3.2.1.1 | WP_030481638.1 | -
Aldehyde dehydrogenase  propanal  NAD | H2O + NAD+ + Propanal → 2 H+ + NADH + Propionate (n-C3:0) | cytosol | - | WP_030478496.1 | -
Aldehyde dehydrogenase  aminoacetaldehyde  NAD | H2O + NAD+ + Aminoacetaldehyde → Glycine + H+ + NADH | cytosol | - | WP_030478496.1 | -
Aldehyde dehydrogenase  hexanal  NAD | H2O + NAD+ + Hexanal → 2 H+ + Hexanoate (n-C6:0) + NADH | cytosol | 1.2.1.3, 1.2.1.36, 1.2.1.48 | WP_030478496.1 | -
Arabinose reductase | L-Arabinose + H+ + NADPH ⇌ NADP+ + L Arabinitol | cytosol | 1.1.1.2, 1.1.1.21 | WP_030476313.1 | -
Glyoxalate carboligase | 2 Glyoxylate + H+ → CO2 + 2 Hydroxy 3 oxopropanoate | cytosol | 4.1.1.47 | WP_030476733.1 | -
2 hydroxy 3 oxopropionate reductase  NAD | (R)-Glycerate + NAD+ ⇌ H+ + NADH + 2 Hydroxy 3 oxopropanoate | cytosol | 1.1.1, 1.1.1.60 | - | -
Gluconokinase | ATP + D Gluconate → 6-Phospho-D-gluconate + ADP + H+ | cytosol | 2.7.1.12 | WP_030477617.1 | -
Alpha N arabinofuranosidase | 3 H2O + Alpha L Arabinan → 3 L-Arabinose | extracellular space | - | WP_084400844.1 | -
Methyl cis aconitase | 2-Methylcitrate ⇌ Methylisocitrate | cytosol | - | - | -
B phosphoglucomutase | Beta D glucose 6 phosphate ⇌ Beta D Glucose 1 phosphate | cytosol | 5.4.2.6 | WP_030478858.1 | -
Salicin 6 phosphate glucohydrolase | H2O + Salicin 6-phosphate → D-Glucose 6-phosphate + 2 Hydroxymethyl phenol | cytosol | 3.2.1.86 | WP_030480556.1 | -

Genes: WP_030481638.1, WP_030478496.1, WP_030476313.1, WP_030476733.1, WP_030477617.1, WP_084400844.1, WP_030478858.1, WP_030480556.1